# BMP3
Organism: Ovis aries

Receptors in cell-cell communication lists:
1. ACVR2A (Activin receptor type-2A): listed by ConnectomeDB2025; inferred from the human pair; PMID 17924656
2. ACVR2B: listed by ConnectomeDB2025; inferred from the human pair; PMID 17924656, 22074949